Organism: Leptospira biflexa serovar Patoc strain 'Patoc 1 (Paris)'. Proteins placed by automatic annotation (unreviewed entries).

Sub-pathway: IMP from hypoxanthine
Step 1 of 1: hypoxanthine phosphoribosyltransferase (EC 2.4.2.8). Genes: hpt (LEPBI_I3157, B0SQ70)
  IMP + diphosphate = hypoxanthine + 5-phospho-alpha-D-ribose 1-diphosphate [RHEA:17973]
  GMP + diphosphate = guanine + 5-phospho-alpha-D-ribose 1-diphosphate [RHEA:25424]

Pathway: IMP biosynthesis via salvage pathway (purine metabolism) in Leptospira biflexa serovar Patoc strain 'Patoc 1 (Paris)'.
